Phosphatidylglycerol biosynthesis in Paecilomyces variotii

Class: Phospholipid metabolism. Proteins placed by automatic annotation (unreviewed entries).

Sub-pathway: phosphatidylglycerol from CDP-diacylglycerol
Step 1 of 2: CDP-diacylglycerol--glycerol-3-phosphate 1-phosphatidyltransferase (EC 2.7.8.5). Genes: C8Q69DRAFT_57749 (A0A443I8H9)
  a CDP-1,2-diacyl-sn-glycerol + sn-glycerol 3-phosphate = a 1,2-diacyl-sn-glycero-3-phospho-(1'-sn-glycero-3'-phosphate) + CMP + H(+) [RHEA:12593]
